Protein glycosylation in Helicobacter japonicus

Class: Protein modification. Proteins placed by automatic annotation (unreviewed entries).

Member: alpha-1,3-mannosyl-glycoprotein 2-beta-N-acetylglucosaminyltransferase (EC 2.4.1.101). Genes: LS65_005140 (A0A4U8TPE1)
  N(4)-(alpha-D-Man-(1->3)-[alpha-D-Man-(1->3)-[alpha-D-Man-(1->6)]-alpha-D-Man-(1->6)]-beta-D-Man-(1->4)-beta-D-GlcNAc-(1->4)-beta-D-GlcNAc)-L-asparaginyl-[protein] (N-glucan mannose isomer 5A1,2) + UDP-N-acetyl-alpha-D-glucosamine = N(4)-{beta-D-GlcNAc-(1->2)-alpha-D-Man-(1->3)-[alpha-D-Man-(1->3)-[alpha-D-Man-(1->6)]-alpha-D-Man-(1->6)]-beta-D-Man-(1->4)-beta-D-GlcNAc-(1->4)-beta-D-GlcNAc}-L-asparaginyl-[protein] + UDP + H(+) [RHEA:11456]
